MapMan bin: Nutrient uptake > metal homeostasis > reduction-based strategy uptake > metal ion-chelate reductase (FRO)
Species: Populus trichocarpa
Database: MapMan bin assignment (PLAZA 5.0)
Identifier: 25.4.1.1
Parent bin: Nutrient uptake > metal homeostasis > reduction-based strategy uptake

Genes assigned to this bin (8):
LOC7496989, LOC18106516, LOC7487425, LOC7491487, LOC7458053, LOC18106515, LOC7453800, LOC7487426
